Pyruvate Decarboxylation to Acetyl-CoA (SMP0310066, PW315723)

Organism: Fusobacterium periodonticum 1_1_41FAA
Category: Metabolite Pathway / Metabolic
Propagated by homology from SMP0002095

Summary
The multi-enzyme complex catalyze three reactions that constitute a cycle, which is an essential source of acetyl-CoA. Pyruvate dehydrogenase E1 and dihydrolipoyllysine-residue acetyltransferase catalyzes pyruvic acid to acetyl-CoA and CO2. Acetyl-CoA is required for the TCA cycle. Lipoamide dehydrogenase reduces NAD+ to NADH.

Proteins
Decarboxylase ; Oxidoreductase; Pyruvate dehydrogenase

Genes in the diagram
HMPREF0400_00729, HMPREF0400_00299, HMPREF0400_00321

Compounds and other labels in the diagram
a [pyruvate dehydrogenase E2 protein] N6-dihydrolipoyl-L-lysine; a [pyruvate dehydrogenase E2 protein] N6-lipoyl-L-lysine; a [pyruvate dehydrogenase E2 protein] N6-S-acetyldihydrolipoyl-L-lysine; Acetyl-CoA; Carbon dioxide; Coenzyme A; Disulfide ; Glutaconyl-CoA; Hydrogen Ion; NAD; NADH; Protein; Pyridine; Pyruvic acid

Reactions among these elements
1. Pyruvic acid + a [pyruvate dehydrogenase E2 protein] N6-lipoyl-L-lysine + Hydrogen Ion => a [pyruvate dehydrogenase E2 protein] N6-S-acetyldihydrolipoyl-L-lysine + Carbon dioxide; enzyme: pyruvate dehydrogenase
2. NAD + Coenzyme A + Pyruvic acid => Acetyl-CoA + Carbon dioxide + NADH